Clusters of the STRING functional association network
Organism: Capsicum annuum

Mixed, incl. Negative regulation of hormone metabolic process, and Retromer, cargo-selective complex: T459_33373, T459_31004, T459_27904, T459_05718, T459_00117
Mostly uncharacterized, incl. Protein BRANCHLESS TRICHOME-like, and Transcription factor AIB/MYC-like: T459_22042, T459_22019, T459_32554, T459_05831, T459_33408, T459_08977, At1g04030, T459_09167, T459_31701, T459_33147, T459_35696, T459_35618, T459_35156, T459_34708, T459_34483, T459_31987, T459_30645, T459_25133, T459_22747, T459_20544, T459_18278, T459_08934, T459_09624, T459_09965, T459_10258, T459_10578, T459_10809, T459_05195, T459_00202, T459_00517, T459_01449, T459_03354, T459_03970
Mixed, incl. Protein BRANCHLESS TRICHOME-like, and Transcription factor AIB/MYC-like: T459_22042, T459_22019, T459_05831, T459_33408, T459_08977, T459_09167, T459_31701, T459_33147, T459_35696, T459_35618, T459_35156, T459_34708, T459_34483, T459_31987, T459_25133, T459_22747, T459_20544, T459_18278, T459_08934, T459_09624, T459_10258, T459_10578, T459_10809, T459_00202, T459_00517, T459_01449, T459_03970
Mixed, incl. Protein BRANCHLESS TRICHOME-like, and Transcription factor AIB/MYC-like: T459_22042, T459_05831, T459_33408, T459_09167, T459_31701, T459_33147, T459_35696, T459_35618, T459_35156, T459_34483, T459_31987, T459_25133, T459_18278, T459_09624, T459_10258, T459_10578, T459_10809, T459_00202, T459_01449
Mixed, incl. Protein of unknown function (DUF1645), and Low-temperature-induced 78kDa/65kDa: T459_05831, T459_33408, T459_09167, T459_31701, T459_33147, T459_35156, T459_31987, T459_18278, T459_10578, T459_10809
Mixed, incl. Protein BRANCHLESS TRICHOME-like, and Sterile alpha motif domain: T459_05831, T459_33408, T459_09167, T459_35156, T459_10578
Mixed, incl. Low-temperature-induced 78kDa/65kDa, and Protein of unknown function DUF688: T459_31701, T459_33147, T459_31987, T459_18278, T459_10809
Mixed, incl. PWWP domain containing protein PWWP2-like, and Protein BRANCHLESS TRICHOME-like: T459_34483, T459_25133, T459_09624, T459_00202, T459_01449
Mixed, incl. rRNA (uridine-N3-)-methyltransferase activity, and 16S rRNA methyltransferase RsmB/F: T459_02828, T459_27309, T459_20959, T459_23669, T459_23670, T459_21328
Mixed, incl. BZR family, and Protein BRANCHLESS TRICHOME-like: T459_34708, T459_22747, T459_20544, T459_08934, T459_00517
Mixed, incl. FCS-Like Zinc finger 12/13/14, and Protein JASON: T459_32554, At1g04030, T459_30645, T459_09965, T459_03354
Mostly uncharacterized, incl. E3 ubiquitin-protein ligase PUB22/23/24-like, and Armadillo repeat-containing domain: T459_22002, T459_34212, T459_26837, T459_03947, T459_03952, T459_09658, T459_13168, T459_14883, T459_19719, T459_31311, T459_31569, T459_22464, T459_22569, T459_22716, T459_23310, T459_21174, T459_17159, T459_18044, T459_18124, T459_13776, T459_07243, T459_07873, T459_08444, T459_10300, T459_01862, UPA23
Mostly uncharacterized, incl. E3 ubiquitin-protein ligase PUB22/23/24-like, and Armadillo repeat-containing domain: T459_22002, T459_34212, T459_09658, T459_13168, T459_14883, T459_19719, T459_31569, T459_23310, T459_17159, T459_18044, T459_18124, T459_07243, T459_07873, T459_10300, T459_01862, UPA23
Mostly uncharacterized, incl. U-box domain, and Transport of virus in host, cell to cell: T459_34212, T459_09658, T459_14883, T459_31569, T459_23310, T459_18044, T459_18124, T459_07243, T459_10300, T459_01862, UPA23
Mixed, incl. Transport of virus in host, cell to cell, and Protein of unknown function DUF1635: T459_14883, T459_31569, T459_18124, T459_10300, T459_01862, UPA23
Mixed, incl. Armadillo repeat-containing domain, and Adaptor protein Cbl, N-terminal domain superfamily: T459_22002, T459_13168, T459_19719, T459_17159, T459_07873
Mixed, incl. Regulation of starch biosynthetic process, and FLC EXPRESSOR/FLX-like: T459_26837, T459_03947, T459_03952, T459_31311, T459_22464, T459_22569, T459_22716, T459_21174, T459_13776, T459_08444
Mixed, incl. Domain of unknown function DUF668, and Transcription factor AIB/MYC-like: T459_03952, T459_22464, T459_22716, T459_13776, T459_08444
Mixed, incl. Regulation of starch biosynthetic process, and FLC EXPRESSOR/FLX-like: T459_26837, T459_03947, T459_31311, T459_22569, T459_21174
Mixed, incl. Heavy metal-associated isoprenylated plant protein 4/7/8/17/18/19, and D-mannose binding lectin: T459_33648, T459_34975, T459_31900, T459_29026, T459_09686, T459_04337
Mostly uncharacterized, incl. The ELM2 (Egl-27 and MTA1 homology 2) domain is a small domain of unknown function. It is found in the MTA1 protein that is part of the NuRD complex PUBMED:10226007. The domain is usually found to the N terminus of a myb-like DNA binding domain SANT ..., and Telomere repeat-binding protein, plant: T459_21822, T459_25119, T459_27111, T459_00847, T459_01366, T459_04823, T459_06161, T459_10493, T459_13207, T459_00285, T459_15442, T459_12088, T459_14470, T459_16275, T459_15961, T459_34793, T459_34191, T459_34006, T459_31847, T459_29158, T459_26882, T459_27151, T459_27325, T459_24797, T459_25993, T459_26603, T459_24523, T459_18793, T459_20776, T459_20986, T459_15822, T459_17665, T459_18047, T459_13865, T459_14789, T459_11113, T459_13395, T459_09380, T459_10304, T459_06211, T459_07110, T459_00131, T459_00188, T459_01900
Mostly uncharacterized, incl. Telomere repeat-binding protein, plant, and The ELM2 (Egl-27 and MTA1 homology 2) domain is a small domain of unknown function. It is found in the MTA1 protein that is part of the NuRD complex PUBMED:10226007. The domain is usually found to the N terminus of a myb-like DNA binding domain SANT ...: T459_25119, T459_27111, T459_04823, T459_06161, T459_10493, T459_15442, T459_15961, T459_34793, T459_34191, T459_31847, T459_26882, T459_27325, T459_26603, T459_24523, T459_18793, T459_20776, T459_17665, T459_18047, T459_13865, T459_14789, T459_11113, T459_09380, T459_10304, T459_06211, T459_01900
Mostly uncharacterized, incl. METABOLIC NETWORK MODULATOR 1-like, and C2H2-type zinc finger: T459_25119, T459_04823, T459_15961, T459_34793, T459_31847, T459_26882, T459_27325, T459_26603, T459_18793, T459_20776, T459_17665, T459_18047, T459_11113, T459_09380, T459_10304, T459_01900
Mixed, incl. METABOLIC NETWORK MODULATOR 1-like, and C2H2-type zinc finger: T459_25119, T459_04823, T459_31847, T459_27325, T459_18793, T459_20776, T459_17665, T459_18047, T459_10304, T459_01900
Mixed, incl. C2H2-type zinc finger, and Protein of unknown function DUF1635: T459_25119, T459_04823, T459_31847, T459_18047, T459_01900
Mixed, incl. ARID/BRIGHT DNA binding domain, and ABI family: T459_10493, T459_34191, T459_13865, T459_14789, T459_06211
Mostly uncharacterized, incl. ARID/BRIGHT DNA binding domain, and WIYLD domain: T459_21822, T459_00847, T459_01366, T459_13207, T459_00285, T459_12088, T459_14470, T459_16275, T459_34006, T459_29158, T459_27151, T459_24797, T459_25993, T459_20986, T459_15822, T459_13395, T459_07110, T459_00131, T459_00188
Mixed, incl. ARID/BRIGHT DNA binding domain, and WIYLD domain: T459_21822, T459_01366, T459_13207, T459_16275, T459_27151, T459_25993, T459_15822, T459_00188
Pseudouridine synthesis, and Translation initiation factor IF- 2: T459_33742, T459_25706, T459_27792, T459_07621, T459_32764, T459_26809, T459_27703, T459_27794, T459_28218, T459_28764, T459_24915, T459_25563, T459_23178, T459_21809, T459_19060, T459_19158, T459_20111, T459_16734, T459_16779, T459_16778, T459_18131, T459_13594, T459_13063, T459_13135, T459_10315, T459_10316, T459_04341, T459_06018, T459_07085, T459_07080, T459_07081, T459_02452
Pseudouridine synthesis, and Translation initiation factor IF- 2: T459_25706, T459_27792, T459_07621, T459_32764, T459_27703, T459_28764, T459_24915, T459_25563, T459_23178, T459_21809, T459_19158, T459_20111, T459_16734, T459_18131, T459_13063, T459_13135, T459_10315, T459_04341, T459_06018, T459_07085, T459_07081, T459_02452
Mixed, incl. Protein WVD2-like 7, and Scopolin beta-glucosidase activity: T459_12088, T459_34006, T459_13395, T459_07110, T459_00131
Mostly uncharacterized, incl. ATG8-interacting protein 1/2, and TFIIS/LEDGF domain superfamily: T459_21817, T459_25109, T459_30994, T459_06856, T459_00639, T459_14647, T459_14464, T459_23342, T459_35438, T459_30734, T459_27134, T459_27924, T459_26417, T459_26630, T459_23510, T459_21244, T459_21813, CaPF1, T459_07301, T459_08091, T459_09695, T459_00021
Mixed, incl. ATG8-interacting protein 1/2, and B-box zinc finger: T459_21817, T459_25109, T459_14647, T459_23342, T459_30734, T459_27924, T459_26630, T459_21244, T459_21813, CaPF1, T459_07301, T459_08091, T459_00021
Mixed, incl. ATG8-interacting protein 1/2, and glyceraldehyde-3-phosphate dehydrogenase (NAD+) (phosphorylating) activity: T459_21817, T459_25109, T459_14647, T459_23342, T459_08091, T459_00021
Box H/ACA RNP complex, and mRNA pseudouridine synthesis: T459_25706, T459_07621, T459_32764, T459_28764, T459_25563, T459_23178, T459_21809, T459_19158, T459_20111, T459_16734, T459_10315, T459_04341, T459_06018, T459_07085, T459_07081, T459_02452
Mixed, incl. B-box zinc finger, and L-ascorbic acid transmembrane transport: T459_30734, T459_27924, T459_21244, T459_21813, T459_07301
Mixed, incl. FCS-Like Zinc finger 12/13/14, and QLQ is named after the conserved Gln, Leu, Gln motif. QLQ is found at the N-terminus of SWI2/SNF2 protein, which has been shown to be involved in protein-protein interactions. QLQ has been postulated to be involved in mediating protein interactions ...: T459_00639, T459_14464, T459_27134, T459_23510, T459_09695
Mixed, incl. Entrainment of circadian clock by photoperiod, and Family of unknown function (DUF716): T459_28712, T459_17008, T459_07650, T459_09766, Upa20
Box H/ACA RNP complex, and H/ACA ribonucleoprotein complex non-core subunit Naf1: T459_07621, T459_32764, T459_25563, T459_21809, T459_20111, T459_16734, T459_10315, T459_04341, T459_06018, T459_07081
Mixed, incl. GYF domain, and Pattern specification process: T459_29999, T459_27019, T459_28581, T459_28911, T459_06417
